L-valine biosynthesis in Allosediminivita pacifica

Class: Amino-acid biosynthesis. Proteins placed by automatic annotation (unreviewed entries).

Sub-pathway: L-valine from pyruvate
Step 1 of 4: acetolactate synthase (EC 2.2.1.6). Genes: C8N44_11093 (A0A2T6AWA7), C8N44_11094 (A0A2T6AWA9)
  2 pyruvate + H(+) = (2S)-2-acetolactate + CO2 [RHEA:25249]
Step 2 of 4: ketol-acid reductoisomerase (NADP(+)) (EC 1.1.1.86); ketol-acid reductoisomerase [NAD(P)(+)] (EC 1.1.1.383). Genes: ilvC (C8N44_1186, A0A2T6AQC8)
  (2R)-2,3-dihydroxy-3-methylbutanoate + NADP(+) = (2S)-2-acetolactate + NADPH + H(+) [RHEA:22068]
  (2R,3R)-2,3-dihydroxy-3-methylpentanoate + NADP(+) = (S)-2-ethyl-2-hydroxy-3-oxobutanoate + NADPH + H(+) [RHEA:13493]
Step 3 of 4: dihydroxy-acid dehydratase (EC 4.2.1.9). Genes: ilvD (C8N44_104148, A0A2T6B3Y7)
  (2R,3R)-2,3-dihydroxy-3-methylpentanoate = (S)-3-methyl-2-oxopentanoate + H2O [RHEA:27694]
  (2R)-2,3-dihydroxy-3-methylbutanoate = 3-methyl-2-oxobutanoate + H2O [RHEA:24809]
Step 4 of 4: branched-chain-amino-acid transaminase (EC 2.6.1.42). Genes: ilvE (C8N44_101112, A0A2T6B9W3)
  L-isoleucine + 2-oxoglutarate = (S)-3-methyl-2-oxopentanoate + L-glutamate [RHEA:24801]
  L-valine + 2-oxoglutarate = 3-methyl-2-oxobutanoate + L-glutamate [RHEA:24813]
  L-leucine + 2-oxoglutarate = 4-methyl-2-oxopentanoate + L-glutamate [RHEA:18321]
